Target: SSTR5
Organism: Homo sapiens
Evidence: text mining, prediction, high-throughput screens or automatic expansion of pathway diagrams; not curated as such by hand
Identifier: P35346
Protein name: Somatostatin receptor type 5

Text-mined or predicted regulation:
1. PDX1 (Pancreas/duodenum homeobox protein 1) induces transcription of SSTR5 [ExTRI; PMID 22669743, 25009500]
2. POU1F1 (Pituitary-specific positive transcription factor 1) induces transcription of SSTR5 [ExTRI; PMID 10319324]
3. Transcription factors without a cited paper, each regulates transcription of SSTR5: CTCF, EGR1, ESR1, HNF4A, RUNX1, SOX2, STAT1, TFAP2C [PAZAR, DoRothEA confidence D]; FOXA1 [ENCODE-proximal, PAZAR, DoRothEA confidence D]; MBD2, MBD3, ZHX2 [ReMap, DoRothEA confidence D]